2653933.3 (emmamglass/ProbioticsAndWomensHealth), a genome-scale metabolic model of Citrobacter telavivensis: subsystems with one or two reactions
The model file names no subsystems; reactions are grouped by the subsystem or pathway that their identifiers have in BiGG, VMH, KEGG or MetaCyc, so a group may be only a fragment of its pathway.
The model names genes by KEGG entries, such as cfar:CI104_14295. These are probably homologs, not this organism's own genes.

Naphthalene degradation
- (2-Naphthyl)methanol + NAD ⇌ 2-Naphthaldehyde + NADH + H+ in the cytosol. Alcohol:Nad+ Oxidoreductase (EC 1.1.1.1), encoded by cfar:CI104_14295 or evi:Echvi_3219 or cama:F384_19420 or cama:F384_04835 or kpn:KPN_pKPN5p08231 or trb:HB776_05105 or hya:HY04AAS1_1631 or cama:F384_07555 or cama:F384_21185 or toc:Toce_0214.
- 1-Naphthalenemethanol + NAD ⇌ 1-Naphthaldehyde + NADH + H+ in the cytosol. 1-Hydroxymethylnaphthalene:Nad+ Oxidoreductase (EC 1.1.1.1), encoded by cfar:CI104_14295 or evi:Echvi_3219 or cama:F384_19420 or cama:F384_04835 or kpn:KPN_pKPN5p08231 or trb:HB776_05105 or hya:HY04AAS1_1631 or cama:F384_07555 or cama:F384_21185 or toc:Toce_0214.

lactose degradation II
- 3-Ketolactose + H2O ⇌ 3-Keto-beta-D-galactose + beta-D-Glucose in the cytosol. 3-Ketolactose Hydrolase (EC 3.2.1.23), encoded by grc:GI584_08315 or cfar:CI104_05920.

glycerol degradation V
- Phosphoenolpyruvate + Glycerone → Glycerone-phosphate + Pyruvate in the cytosol. Phosphoenolpyruvate:glycerone phosphotransferase (EC 2.7.1.121), encoded by kom:HR38_29640 or oan:Oant_4071 or cir:C2U53_02025 or ecln:ECNIH4_18145 or cama:F384_08480 or kom:HR38_29645 or lne:FZC33_06400 or cama:F384_08475 or kpz:KPNIH27_28405 or alf:CFBP5473_16445 or kom:HR38_29660 or cfi:Celf_1487 or ecln:ECNIH4_18135 or ecln:ECNIH4_18140 or frp:AX769_12110 or cama:F384_08470 or cir:C2U53_02035 or kom:HR38_29665 or arca:HC352_05765 or kpz:KPNIH27_28400.

citrate lyase activation
- ATP + Dephospho-CoA ⇌ 2'-(5''-triphosphoribosyl)-3'-dephospho-CoA + Adenine in the cytosol. Atp:3'-Dephospho-Coa 5-Triphosphoribosyltransferase (EC 2.4.2.52, 2.7.8.25), encoded by cama:F384_02715 or cama:F384_01175 or chj:NCTC10426_01505 or auh:AWM75_07060.

D-Alanine metabolism
- L-Alanine ⇌ D-Alanine in the cytosol. ALAR (EC 5.1.1.1), encoded by cfar:CI104_14625 or cfar:CI104_23335 or rrs:RoseRS_2559.
- 2 D-Alanine + ATP → Ala-Ala + ADP + Phosphate + H+ in the cytosol. ALAALAr (EC 6.3.2.4), encoded by gme:Gmet_0415 or cama:F384_01570 or cama:F384_00465.

Caprolactam degradation
- 2-Oxepanone + H2O → 6-Hydroxyhexanoate + H+ in the cytosol. epsilon-Caprolactone lactonohydrolase (EC 3.1.1.-, 3.1.1.17), encoded by cfar:CI104_15685 or aid:CTZ23_00565 or lmoi:VV02_08280 or lmoi:VV02_16325 or kphy:AOZ06_24390 or palg:HFP57_06675.
- N-Cyclohexylformamide + H+ ⇌ Cyclohexyl isocyanide + H2O in the cytosol. N-cyclohexylformamide hydro-lyase (EC 4.2.1.103), encoded by dko:I596_3290 or tgr:Tgr7_1680 or htr:EPV75_06285.

Carbon fixation pathways in prokaryotes
- NADP + Propionyl-CoA ⇌ Acrylyl-CoA + NADPH + H+ in the cytosol. Propanoyl-Coa:Nadp+ 2-Oxidoreductase, Nucleus (EC 1.3.1.-, 1.3.1.84), encoded by cama:F384_17870 or msd:MYSTI_03692.
- Succinyl-CoA + L-Malate ⇌ Malyl-CoA + Succinate in the cytosol. Succinyl-Coa:Malate Coa-Transferase (EC 2.8.3.-, 2.8.3.22), encoded by cag:Cagg_1330.

superpathway of (Kdo)2-lipid A biosynthesis
- D-Ribulose5-phosphate ⇌ D-Arabinose5-phosphate in the cytosol. D-Arabinose-5-Phosphate Aldose-Ketose-Isomerase (EC 5.3.1.13), encoded by cfar:CI104_02720 or lgo:JCM16774_1481 or lmt:LMRG_00183 or cama:F384_14730.

superpathway of cytosolic glycolysis (plants), pyruvate dehydrogenase and TCA cycle
- NAD + CoA + 2-Oxoglutarate ⇌ NADH + CO2 + Succinyl-CoA in the cytosol. 2-Oxoglutarate dehydrogenase complex (EC 1.2.1.M9, 1.2.4.2, 1.8.1.4), encoded by cama:F384_03190 or cama:F384_00585 or cfar:CI104_07910.

beta-alanine biosynthesis II
- ATP + CoA + Propionate → PPi + AMP + H+ + Propionyl-CoA in the cytosol. Propionate--Coa Ligase (EC 6.2.1.1, 6.2.1.17), encoded by tts:Ththe16_1264 or cama:F384_22715 or cfar:CI104_05905 or hyb:Q5W_03760.

cyanate degradation
- H2CO3 + H+ ⇌ H2O + CO2 in the cytosol. Carbonic acid hydro-lyase (EC 4.2.1.1), encoded by sur:STAUR_2177 or cfar:CI104_02360 or dey:HYN24_00520 or cfar:CI104_05120 or cfar:CI104_17915 or asip:AQUSIP_11000.

Biosynthesis of ansamycins
- Aminofructose 6-phosphate + ribose-5-phosphate ⇌ Iminoerythrose 4-phosphate + Sedoheptulose7-phosphate in the cytosol. 1-deoxy-1-imino-D-erythrose 4-phosphate synthase (EC 2.2.1.1), encoded by cfar:CI104_07260 or cfar:CI104_08975 or cama:F384_13615 or cfar:CI104_17610 or spw:SPCG_2097 or cfar:CI104_08980 or apv:Apar_0129 or cfar:CI104_04275 or cama:F384_02560 or cfar:CI104_17605.

Phosphonate and phosphinate metabolism
- Demethylphosphinothricin + Acetyl-CoA ⇌ N-Adpt + CoA + H+ in the cytosol. acetyl-CoA:demethylphosphinothricin N-acetyltransferase (EC 2.3.1.-, 2.3.1.183), encoded by strc:AA958_19955 or ag:CAA35093 or svc:STVA_27230.
- Ciliatine + Pyruvate ⇌ Phosphonoacetaldehyde + L-Alanine in the cytosol. (2-Aminoethyl)phosphonate:pyruvate aminotransferase (EC 2.6.1.37), encoded by ear:CCG32639.

Synthesis and degradation of ketone bodies
- HMG-CoA → Acetyl-CoA + Acetoacetate in the cytosol. Hydroxymethylglutaryl Coenzyme A Lyase (EC 4.1.3.4), encoded by cfar:CI104_21640.
- Acetoacetate + Succinyl-CoA ⇌ Succinate + Acetoacetyl-CoA in the cytosol. Succinyl-Coa:Acetoacetate Coa-Transferase (EC 2.8.3.5), encoded by bfv:C628_06315.

Retinol metabolism
- Retinol + NAD ⇌ Retinal + NADH + H+ in the cytosol. Retinol Dehydrogenase (EC 1.1.1.1, 1.1.1.105), encoded by evi:Echvi_3219 or cama:F384_04835 or kpn:KPN_pKPN5p08231 or trb:HB776_05105 or hya:HY04AAS1_1631 or cama:F384_07555 or cama:F384_21185 or toc:Toce_0214.

Steroid hormone biosynthesis
- Estrone 3-sulfate + H2O → Estrone + Sulfate + H+ in the cytosol. Estrone 3-sulfate sulfohydrolase (EC 3.1.6.1, 3.1.6.2), encoded by pcay:FRD00_07775 or brx:BH708_16510 or gim:F1728_19830 or vir:X953_15095.

Biosynthesis of siderophore group nonribosomal peptides
- Isochorismate + H2O ⇌ Pyruvate + 2,3-Dihydroxy-2,3-dihydrobenzoate in the cytosol. Isochorismate pyruvate-hydrolase (EC 3.3.2.1), encoded by cfar:CI104_07340.
- 2,3-Dihydroxy-2,3-dihydrobenzoate + NAD → 2,3-Dihydroxybenzoate + NADH + H+ in the cytosol. (2S,3S)-2,3-dihydro-2,3-dihydroxybenzoate:NAD+ oxidoreductase (EC 1.3.1.28), encoded by cfar:CI104_07345.

Polycyclic aromatic hydrocarbon degradation
- Phthalate-4,5-cis-dihydrodiol + NAD → 4,5-Dihydroxyphthalate + NADH + H+ in the cytosol. Cis-4,5-Dihydroxycyclohexa-1(6),2-Diene-1,2-Dicarboxylate:Nad+ Oxidoreductase (EC 1.3.1.64), encoded by moc:BB934_42765.

ribose phosphorylation
- Ribose ⇌ beta-D-Ribofuranose in the cytosol. D-Ribose Pyranase (EC 5.-.-.-, 5.4.99.-, 5.4.99.62), encoded by cama:F384_20395 or hals:D7D81_15140 or mey:TM49_03305.

N-Glycan biosynthesis
- GDP-mannose + Dolichyl phosphate + H+ ⇌ Dolichyl phosphate D-mannose + GDP in the cytosol. GDPmannose:dolichyl-phosphate O-beta-D-mannosyltransferase (EC 2.4.1.83), encoded by mif:Metin_0396 or thig:FE785_08585 or actt:DDD63_06150 or mag:amb1082.

enterobacterial common antigen biosynthesis
- UDP-N-acetylglucosamine + Undecaprenylphosphate ⇌ Undecaprenyl diphospho N-acetyl-glucosamine + UMP in the cytosol. Udp-N-Acetyl-D-Glucosamine:Undecaprenyl-Phosphate N-Acetyl-D-Glucosamine Phosphotransferase (EC 2.7.8.33), encoded by cama:F384_20550 or gur:Gura_3046.

S-methyl-5'-thioadenosine degradation III
- H2O + H+ + 5-Methylthioadenosine ⇌ 5'-Deoxy-5'-methylthioinosine + NH3 in the cytosol. S-Methyl-5'-Thioadenosine Amidohydrolase (EC 3.5.4.31), encoded by smr:Smar_0236.

Butirosin and neomycin biosynthesis
- NADPH + FMN + H+ ⇌ NADP + FMNH2 in the cytosol. FMN reductase (EC 1.5.1.-, 1.5.1.29, 1.5.1.38), encoded by ana:alr4777 or ag:BAE07058 or ava:Ava_2443 or cama:F384_04505.
- NAD + FMNH2 ⇌ NADH + FMN + H+ in the cytosol. FMNH2:NAD+ oxidoreductase (EC 1.5.1.-, 1.5.1.29, 1.5.1.39), encoded by ag:BAE07058 or cfar:CI104_24660.

pyruvate fermentation to acetate and lactate I
- NAD + CoA + Pyruvate ⇌ NADH + CO2 + Acetyl-CoA in the cytosol. Pyruvate Dehydrogenase (EC 1.2.1.-, 1.2.1.M10, 1.2.4.1), encoded by caf:AL524_21885 or cama:F384_00585 or cama:F384_00575.

Aminoacyl-tRNA biosynthesis
- Glu-tRNA(Gln) + H2O + ATP + L-Glutamine ⇌ Gln-tRNA(Gln) + ADP + Phosphate + L-Glutamate + H+ in the cytosol. Glu-Trna(Gln):L-Glutamine Amido-Ligase(Adp-Forming) (EC 6.3.5.7), encoded by spw:SPCG_0430.
- Asn-tRNA(Asn) + ADP + Phosphate + L-Glutamate + 2 H+ ⇌ Asp-tRNA(Asn) + H2O + ATP + L-Glutamine in the cytosol. Asp-tRNA(Asn):L-glutamine amido-ligase (ADP-forming) (EC 6.3.5.6), encoded by spw:SPCG_0430.

superpathway of seleno-compound metabolism
- O-Acetyl-L-serine + Selenide ⇌ Acetate + Selenocysteine in the cytosol. O3-Acetyl-L-serine acetate-lyase (adding hydrogen sulfide) (EC 2.5.1.47), encoded by cfar:CI104_06470 or cama:F384_13410 or pfla:Pflav_073950.

Ethylbenzene degradation
- Benzoyl acetyl-CoA + CoA ⇌ Benzoyl-CoA + Acetyl-CoA in the cytosol. R05506 (EC 2.3.1.-, 2.3.1.16), encoded by cama:F384_12490 or cfar:CI104_13795 or cfar:CI104_24655.

Biosynthesis of type II polyketide products
- Plicamycin → 4'-keto-mithramycin + 2 H+ in the cytosol. R09354, encoded by ag:CAK50787.

Glycosphingolipid biosynthesis - ganglio series
- GM2 + H2O ⇌ GM3 + N-Acetyl-beta-D-galactosamine in the cytosol. N-Acetyl-D-galactosaminyl-(N-acetylneuraminyl)-D-galactosyl-D- glucosylceramide N-acetylhexosaminohydrolase (EC 3.2.1.52), encoded by aswu:HUW51_05890 or gdj:Gdia_1396.

Kdo transfer to lipid IVA III (Chlamydia)
- CMP-KDO + kdo2-lipid iva ⇌ Kdo3-lipid IVA + CMP + H+ in the cytosol. Cmp-3-Deoxy-D-Manno-Oct-2-Ulosonate:(Kdo)2-Lipid Iva 3-Deoxy-D-Manno-Oct-2-Ulosonate Transferase [(2->8) Glycosidic Bond-Forming] (EC 2.4.99.14), encoded by hhl:Halha_2401 or cfar:CI104_00540 or hor:Hore_18890.

L-idonate degradation
- L-Idonate + NADP ⇌ 5-Dehydrogluconate + NADPH + H+ in the cytosol. L-Idonate:NADP oxidoreductase (EC 1.1.1.128, 1.1.1.264), encoded by cama:F384_16980.

molybdenum cofactor biosynthesis
- Molybdopterin + ATP ⇌ 5'-O-{[({[(5aR,8R,9aR)-2-amino-4-oxo-6-sulfanyl-7-sulfido-3,5,5a,8,9a,10-hexahydro-4H-pyrano[3,2-g]pteridin-8-yl]methoxy}phosphinato)oxy]phosphinato}adenosine + PPi in the cytosol. ATP:molybdopterin adenylyltransferase (EC 2.7.7.75), encoded by rpne:NCTC8284_03738 or cama:F384_03580 or cama:F384_00045.
- Molybdate + 5'-O-{[({[(5aR,8R,9aR)-2-amino-4-oxo-6-sulfanyl-7-sulfido-3,5,5a,8,9a,10-hexahydro-4H-pyrano[3,2-g]pteridin-8-yl]methoxy}phosphinato)oxy]phosphinato}adenosine + H+ ⇌ Mo-molybdopterin + H2O + AMP in the cytosol. Adenylyl-Molybdopterin:Molybdate Molybdate Transferase (Amp-Forming) (EC 2.10.1.1), encoded by aai:AARI_04680 or cama:F384_03845 or stha:NCTC11429_03977 or ssal:SPISAL_00235 or gho:AL542_04300 or iva:Isova_2221.

Styrene degradation
- Acrylamide + H2O → Acrylate + NH3 in the cytosol. Acrylamidase (EC 3.5.1.4), encoded by lagg:B0E33_10030 or vei:Veis_0353 or cama:F384_01140.

Arachidonic acid metabolism
- 15(S)-HPETE + 2 GSH → Oxidized glutathione + 15(S)-HETE + H2O in the cytosol. Glutathione: 15-HPETE oxidoreductase (EC 1.11.1.9), encoded by cfar:CI104_11975.
- 5(S)-HPETE + 2 GSH → 5-HETE + H2O + Oxidized glutathione in the cytosol. Glutathione: 5-HPETE oxidoreductase (EC 1.11.1.9), encoded by cfar:CI104_11975.

unsaturated, even numbered fatty acid beta-oxidation
- 3-Hydroxybutanoyl-CoA ⇌ H2O + Crotonyl-CoA in the cytosol. Atech2 (EC 4.2.1.119, 4.2.1.17, 4.2.1.55), encoded by dex:HWD60_13890 or aori:SD37_11980.

polymyxin resistance
- Undecaprenyl phosphate alpha-L-Ara4FN + H2O ⇌ Undecaprenyl phosphate alpha-L-Ara4N + Formate in the cytosol. 4-Deoxy-4-Formamido-L-Arabinose-Phosphoundecaprenol Amidohydrolase (EC 3.5.1.-), encoded by cama:F384_12080.

benzoyl-CoA degradation I (aerobic)
- NADPH + O2 + H+ + Benzoyl-CoA → 2,3-Dihydro-2,3-dihydroxybenzoyl-CoA + H2O + NADP in the cytosol. Benzoyl-Coa,Nadph:Oxygen Oxidoreductase (2,3-Hydroxylating) (EC 1.14.12.21, 1.14.13.208), encoded by ppk:U875_06790.

gallate degradation II
- Gallate + O2 → 2-Pyrone-4,6-dicarboxylate + H2O + H+ in the cytosol. Gallate:oxygen 3,4-oxidoreductase (decyclizing) (EC 1.13.11.3), encoded by cama:F384_07530 or cfar:CI104_13555.

trehalose degradation I (low osmolarity)
- H2O + Trehalose 6-phosphate ⇌ beta-D-Glucose + beta-D-Glucose 6-phosphate in the cytosol. R06113 (EC 3.2.1.122, 3.2.1.93), encoded by cfar:CI104_00100 or cama:F384_24450.

Steroid degradation
- Cholesterol + NAD ⇌ Cholestenone + NADH + H+ in the cytosol. Cholesterol:Nad+ 3-Oxidoreductase (EC 1.1.1.145, 5.3.3.1), encoded by kbs:EPA93_33540.

D-Arginine and D-ornithine metabolism
- Ornithine ⇌ D-Ornithine in the cytosol. Ornithine Racemase (EC 5.1.1.10, 5.1.1.12, 5.1.1.9), encoded by cama:F384_24510.

Penicillin and cephalosporin biosynthesis
- Penam + H2O ⇌ 6-Aminopenicillanate + Carboxylic acid in the cytosol. Penicillin amidohydrolase (EC 3.5.1.11), encoded by ppuh:B479_25305.

Primary bile acid biosynthesis
- (25R)-3alpha,7alpha-Dihydroxy-5beta-cholestanoyl-CoA ⇌ (25S)-3alpha,7alpha-Dihydroxy-5beta-cholestanoyl-CoA in the cytosol. 3alpha,7alpha-dihydroxy-5beta-cholestanoyl-CoA 25-epimerase (EC 5.1.99.4), encoded by nmk:CHR53_13615.
- (25R)-3alpha,7alpha,12alpha-Trihydroxy-5beta-cholestan-26-oyl-CoA ⇌ (25S)-3alpha,7alpha,12alpha-Trihydroxy-5beta-cholestan-26-oyl-CoA in the cytosol. 3alpha,7alpha,12alpha-trihydroxy-5beta-cholestan-26-oyl-CoA25-epimerase (EC 5.1.99.4), encoded by nmk:CHR53_13615.

oleoresin monoterpene volatiles biosynthesis
- Geranyldiphosphate → (-)-beta-Phellandrene + PPi + H+ in the cytosol. (-)-Beta-Phellandrene Synthase (EC 4.2.3.52), no gene assigned.

L-lysine biosynthesis I
- Pyruvate + L-Aspartate4-semialdehyde → Dihydrodipicolinate + 2 H2O + H+ in the cytosol. L-Aspartate-4-Semialdehyde Hydro-Lyase (Adding Pyruvate And Cyclizing) (EC 4.2.1.52), no gene assigned.

rubber biosynthesis
- Isopentenyldiphosphate + Farnesyldiphosphate → trans,trans,cis-Geranylgeranyl diphosphate + PPi + H+ in the cytosol. Farnesyl Diphosphate:Isopentenyl Diphosphate Farnesyl Cistransferase (EC 2.5.1.-), no gene assigned.

nitrate reduction I (denitrification)
- Nitrite [extracellular] + Nitrate [extracellular] ⇌ Nitrite [cytosol] + Nitrate [cytosol]. Trans-Rxn0-239.Cp, no gene assigned.

iron reduction and absorption
- 2 Fe2+ [extracellular] ⇌ 2 Fe2+ [cytosol]. RXN-9458.ce, no gene assigned.

poly(ribitol phosphate) wall teichoic acid biosynthesis I (B. subtilis)
- Undecaprenyl diphospho N-acetyl-glucosamine + UDP-N-acetyl-D-mannosamine ⇌ N-Acetyl-beta-D-mannosaminyl-1,4-N-acetyl-D- glucosaminyldiphosphoundecaprenol + UDP in the cytosol. Udp-N-Acetyl-D-Mannosamine:N-Acetyl-Beta-D-Glucosaminyldiphosphoundecaprenol Beta-1,4-N-Acetylmannosaminyltransferase (EC 2.4.1.187), no gene assigned.